L-phenylalanine degradation in Rhizobium lentis

Class: Amino-acid degradation. Proteins placed by automatic annotation (unreviewed entries).

Sub-pathway: acetoacetate and fumarate from L-phenylalanine
Step 1 of 6: phenylalanine 4-monooxygenase (EC 1.14.16.1). Genes: GGI59_002197 (A0A7W8UPG3)
  (6R)-L-erythro-5,6,7,8-tetrahydrobiopterin + L-phenylalanine + O2 = (4aS,6R)-4a-hydroxy-L-erythro-5,6,7,8-tetrahydrobiopterin + L-tyrosine [RHEA:20273]
Step 4 of 6: homogentisate 1,2-dioxygenase (EC 1.13.11.5). Genes: hmgA (GGI59_002201, A0A7W8XE61)
  homogentisate + O2 = 4-maleylacetoacetate + H(+) [RHEA:15449]
